Organism: Nocardioides iriomotensis. Proteins placed by automatic annotation (unreviewed entries).

Sub-pathway: 2-amino-4-hydroxy-6-hydroxymethyl-7,8-dihydropteridine diphosphate from 7,8-dihydroneopterin triphosphate
Step 3 of 4: dihydroneopterin aldolase (EC 4.1.2.25). Genes: folB (ETU37_03080, A0A4Q5J7U7)
  7,8-dihydroneopterin = 6-hydroxymethyl-7,8-dihydropterin + glycolaldehyde [RHEA:10540]
Step 4 of 4: 2-amino-4-hydroxy-6-hydroxymethyldihydropteridine diphosphokinase (EC 2.7.6.3). Genes: folK (ETU37_03075, A0A4Q5J9K9)
  6-hydroxymethyl-7,8-dihydropterin + ATP = (7,8-dihydropterin-6-yl)methyl diphosphate + AMP + H(+) [RHEA:11412]

Sub-pathway: 5,6,7,8-tetrahydrofolate from 7,8-dihydrofolate
Step 1 of 1: dihydrofolate reductase (EC 1.5.1.3). Genes: ETU37_10580 (A0A4Q5J4P9)
  (6S)-5,6,7,8-tetrahydrofolate + NADP(+) = 7,8-dihydrofolate + NADPH + H(+) [RHEA:15009]

Not placed at a step:
Other members. Genes: folP (ETU37_01480, A0A4Q5JBB8)

Pathway: tetrahydrofolate biosynthesis (cofactor biosynthesis) in Nocardioides iriomotensis.
